MapMan bin: Cellular respiration > oxidative phosphorylation > cytochrome c reductase complex > peptidase component MPP heterodimer > subunit alpha
Species: Zea mays
Database: MapMan bin assignment (MapMan store resource 537)
Identifier: 2.4.3.3.1
Parent bin: Cellular respiration > oxidative phosphorylation > cytochrome c reductase complex > peptidase component MPP heterodimer

Genes assigned to this bin (6):
LOC100280280, LOC100284247, LOC100381415, LOC100384208, LOC103642711, LOC103655587
